EMBL GEMs Aquabacterium parvum B6: Glycine, serine, alanine, and threonine metabolism
Organism: Aquabacterium parvum B6
3 reactions and 2 genes.
The model file names no subsystems; reactions are grouped by the subsystem or pathway that their identifiers have in BiGG, VMH, KEGG or MetaCyc, so a group may be only a fragment of its pathway.

- L-Homoserine + NAD+ ⇌ L-Aspartate 4-semialdehyde + H+ + NADH in the cytosol. HSDx (EC 1.1.1.3), encoded by WP_058089333.1.
- L-Allo-threonine → Acetaldehyde + Glycine in the cytosol. L-allo-Threonine Aldolase (EC 4.1.2.5), encoded by WP_058088579.1.
- L-Threonine → Acetaldehyde + Glycine in the cytosol. Threonine aldolase (EC 4.1.2.5), encoded by WP_058088579.1.

Genes: WP_058089333.1, WP_058088579.1